Organism: Chlamydomonas reinhardtii
Source: MapMan bin assignment (MapMan 3, JGI v5.5)

Synthesis-degradation (1):
CHLRE_10g426600v5

MapMan bin: misc > misc2;hormone metabolism > brassinosteroid
Parent bin: misc > misc2;hormone metabolism
Child terms with annotated genes: misc > misc2;hormone metabolism > brassinosteroid > synthesis-degradation (1)
